A KEGG organism pathway
Organism: Streptomyces noursei ZPM (Prokaryotes > Bacteria > Actinomycetota > Streptomyces)
The steps and any description are KEGG's general ones. This genome's genes are matched to them by orthology.

## Genes
* secY (SAZ_20180): preprotein translocase subunit SecY [K03076]
* SAZ_20350: preprotein translocase subunit SecE [K03073]
* SAZ_13430: preprotein translocase subunit SecG [K03075]
* SAZ_10445: preprotein translocase subunit SecD [K03072]
* SAZ_10440: preprotein translocase subunit SecF [K03074]
* SAZ_03245: preprotein translocase subunit SecD [K12257]
* SAZ_10450: hypothetical protein [K03210]
* SAZ_17665: membrane protein [K03217]
* SAZ_22450: preprotein translocase subunit YidC [K03217]
* SAZ_18290: preprotein translocase subunit SecA [K03070; EC 7.4.2.8]
* SAZ_30255: signal recognition particle [K03106; EC 3.6.5.4]
* SAZ_30225: cell division protein FtsY [K03110]
* SAZ_14385: arsenic ABC transporter ATPase [K01551; EC 7.3.2.7, 7.3.-.-]
* SAZ_11080: preprotein translocase subunit TatA [K03116]
* SAZ_24255: twin-arginine translocation protein TatA [K03116]
* SAZ_36650: twin-arginine translocation protein TatA [K03116]
* SAZ_38675: preprotein translocase subunit TatA [K03116]
* SAZ_12660: translocase [K03117]
* SAZ_28075: translocase [K03117]
* SAZ_11075: membrane protein [K03118]
* SAZ_36645: membrane protein [K03118]
* SAZ_30295: peptidase S26 [K03100; EC 3.4.21.89]
* SAZ_30300: signal peptidase I [K03100; EC 3.4.21.89]
* SAZ_30305: signal peptidase [K03100; EC 3.4.21.89]
* SAZ_30310: signal peptidase [K03100; EC 3.4.21.89]
* SAZ_14095: peptidase A8 [K03101; EC 3.4.23.36]
* SAZ_40795: signal peptidase [K03101; EC 3.4.23.36]

This pathway is Protein export - Streptomyces noursei ZPM.
KEGG pathway sall03060
Class: Genetic Information Processing > Folding, sorting and degradation

The protein export is the active transport of proteins from the cytoplasm to the exterior of the cell, or to the periplasmic compartment in Gram-negative bacteria. The sec dependent pathway is the general protein export system that transports newly synthesized proteins into or across the cell membrane. The translocation channel is formed from a conserved trimeric membrane protein complex, called the Sec61/SecY complex. The twin-arginine translocation (Tat) pathway is another protein transport system that transports folded proteins in bacteria, archaea, and chloroplasts. Many Tat systems comprise three functionally different membrane proteins, TatA, TatB, and TatC, but TatA and TatE seem to have overlapping functions, with TatA having by far the more important role.
